Spermidine biosynthesis in Kitasatospora cheerisanensis KCTC 2395

Class: Amine and polyamine biosynthesis. Proteins placed by automatic annotation (unreviewed entries).

Sub-pathway: spermidine from putrescine
Step 1 of 1: spermidine synthase (EC 2.5.1.16). Genes: speE (KCH_38740, A0A066YRA2)
  S-adenosyl 3-(methylsulfanyl)propylamine + putrescine = S-methyl-5'-thioadenosine + spermidine + H(+) [RHEA:12721]
